UMP biosynthesis via de novo pathway in Columba livia

Class: Pyrimidine metabolism. Proteins placed by automatic annotation (unreviewed entries).

Sub-pathway: (S)-dihydroorotate from bicarbonate
Step 2 of 3: aspartate carbamoyltransferase (EC 2.1.3.2); carbamoyl-phosphate synthase (ammonia) (EC 6.3.4.16). Genes: CAD (A306_00014168, A0A2I0LJ82)
  carbamoyl phosphate + L-aspartate = N-carbamoyl-L-aspartate + phosphate + H(+) [RHEA:20013]
  hydrogencarbonate + NH4(+) + 2 ATP = carbamoyl phosphate + 2 ADP + phosphate + 2 H(+) [RHEA:18029]

Sub-pathway: orotate from (S)-dihydroorotate (quinone route)
Step 1 of 1: dihydroorotate dehydrogenase (quinone) (EC 1.3.5.2). Genes: DHODH (A306_00010151, A0A2I0M2D0)
  (S)-dihydroorotate + a quinone = orotate + a quinol [RHEA:30187]

Not placed at a step:
Other members. Genes: UMPS (A306_00006649, A0A2I0MGI4)
